Carbohydrate metabolism > oxidative pentose phosphate pathway > non-oxidative phase > transaldolase
Lolium perenne, MapMan bin assignment (PLAZA 5.0)

Identifier: 3.9.2.4
Parent bin: Carbohydrate metabolism > oxidative pentose phosphate pathway > non-oxidative phase

Genes assigned to this bin (1):
- V3.Lp_chr3_0G22856
